Organism: Beta vulgaris subsp. vulgaris
Source: MapMan bin assignment (MapMan store resource 534)

Genes assigned to this bin (2):
- bv3_062360_hkny
- bv1_019540_deqm

MapMan bin: Protein modification > phosphorylation > TKL protein kinase superfamily > receptor-like protein kinase (RLCK-XI)
Identifier: 18.4.1.41
Parent bin: Protein modification > phosphorylation > TKL protein kinase superfamily
